Thiamine metabolism - Renibacterium salmoninarum
KEGG pathway rsa00730
Organism: Renibacterium salmoninarum (Prokaryotes > Bacteria > Actinomycetota > Renibacterium)
Projected from a reference pathway through KEGG orthologs, so not all of it need apply to this organism.
Class: Metabolism > Metabolism of cofactors and vitamins

Thiamine biosynthesis, prokaryotes, AIR (+ DXP/glycine) => TMP/TPP (module M00895, partly present)
1. Sulfur-carrier protein => Adenylyl-[sulfur-carrier protein]. Reaction R07459. No gene is listed for this step.
2. Adenylyl-[sulfur-carrier protein] => Thiocarboxy-[sulfur-carrier protein]. Reaction R07461. No gene is listed for this step.
3. New starting compound: Glycine => Iminoglycine. Glycine + Oxygen <=> Iminoglycine + Hydrogen peroxide (R07463, EC 1.4.3.19). Catalysed by glycine oxidase: RSal33209_1209.
4. 1-Deoxy-D-xylulose 5-phosphate + Iminoglycine + Thiocarboxy-[sulfur-carrier protein] => 2-[(2R,5Z)-2-Carboxy-4-methylthiazol-5(2H)-ylidene]ethyl phosphate. 1-Deoxy-D-xylulose 5-phosphate + Iminoglycine + Thiocarboxy-[sulfur-carrier protein] <=> 2-[(2R,5Z)-2-Carboxy-4-methylthiazol-5(2H)-ylidene]ethyl phosphate + Sulfur-carrier protein + 2 H2O (R10247, EC 2.8.1.10). Catalysed by thiazole synthase: thiG (RSal33209_1211).
5. 2-[(2R,5Z)-2-Carboxy-4-methylthiazol-5(2H)-ylidene]ethyl phosphate => 2-(2-Carboxy-4-methylthiazol-5-yl)ethyl phosphate. Reaction R09977. No gene is listed for this step.
6. New starting compound: Aminoimidazole ribotide => 4-Amino-2-methyl-5-(phosphooxymethyl)pyrimidine. Aminoimidazole ribotide + S-Adenosyl-L-methionine <=> 4-Amino-2-methyl-5-(phosphooxymethyl)pyrimidine + 5'-Deoxyadenosine + L-Methionine + Formate + CO (R03472, EC 4.1.99.17). Catalysed by phosphomethylpyrimidine synthase: thiC (RSal33209_1078).
7. 4-Amino-2-methyl-5-(phosphooxymethyl)pyrimidine => 4-Amino-5-hydroxymethyl-2-methylpyrimidine diphosphate. ATP + 4-Amino-2-methyl-5-(phosphooxymethyl)pyrimidine <=> ADP + 4-Amino-5-hydroxymethyl-2-methylpyrimidine diphosphate (R04509, EC 2.7.4.7). Catalysed by hydroxymethylpyrimidine/phosphomethylpyrimidine kinase: RSal33209_3251.
8. 4-Amino-5-hydroxymethyl-2-methylpyrimidine diphosphate + 2-(2-Carboxy-4-methylthiazol-5-yl)ethyl phosphate => Thiamin monophosphate. 4-Amino-5-hydroxymethyl-2-methylpyrimidine diphosphate + 2-(2-Carboxy-4-methylthiazol-5-yl)ethyl phosphate <=> Thiamin monophosphate + Diphosphate + CO2 (R10712, EC 2.5.1.3). Catalysed by thiamine-phosphate pyrophosphorylase: RSal33209_1207.
9. Thiamin monophosphate => Thiamin diphosphate. ATP + Thiamin monophosphate <=> ADP + Thiamin diphosphate (R00617, EC 2.7.4.16). Catalysed by thiamine-monophosphate kinase: RSal33209_1785.

Thiamine salvage pathway, HMP/HET => TMP (module M00899, partly present)
1. 5-(2-Hydroxyethyl)-4-methylthiazole => 4-Methyl-5-(2-phosphooxyethyl)thiazole. Reaction R04448. No gene is listed for this step.
2. New starting compound: 4-Amino-5-hydroxymethyl-2-methylpyrimidine => 4-Amino-2-methyl-5-(phosphooxymethyl)pyrimidine. ATP + 4-Amino-5-hydroxymethyl-2-methylpyrimidine <=> ADP + 4-Amino-2-methyl-5-(phosphooxymethyl)pyrimidine (R03471, EC 2.7.1.49). Catalysed by hydroxymethylpyrimidine/phosphomethylpyrimidine kinase: RSal33209_3251.
3. 4-Amino-2-methyl-5-(phosphooxymethyl)pyrimidine => 4-Amino-5-hydroxymethyl-2-methylpyrimidine diphosphate. Reaction R04509 (RSal33209_3251), as in step 7 of module M00895.
4. 4-Amino-5-hydroxymethyl-2-methylpyrimidine diphosphate + 4-Methyl-5-(2-phosphooxyethyl)thiazole => Thiamin monophosphate. 4-Amino-5-hydroxymethyl-2-methylpyrimidine diphosphate + 4-Methyl-5-(2-phosphooxyethyl)thiazole <=> Diphosphate + Thiamin monophosphate (R03223, EC 2.5.1.3). Catalysed by thiamine-phosphate pyrophosphorylase: RSal33209_1207.

Further reactions
* Thiamin monophosphate => Thiamine. Thiamin monophosphate + H2O <=> Thiamine + Orthophosphate (R02135, EC 3.1.3.100). Catalysed by ribosome biogenesis GTPase / thiamine phosphate phosphatase: RSal33209_1381.
* Thiamin diphosphate => Thiamin monophosphate. Thiamin diphosphate + H2O <=> Thiamin monophosphate + Orthophosphate (R00615, EC 3.6.1.-). Catalysed by ribosome biogenesis GTPase / thiamine phosphate phosphatase: RSal33209_1381.
* Thiamin diphosphate => Thiamin triphosphate. Thiamin diphosphate + ADP <=> Thiamin triphosphate + AMP (R11319, EC 2.7.4.3). Catalysed by adenylate kinase: RSal33209_2143.
* Thiamine => 4-Amino-5-hydroxymethyl-2-methylpyrimidine + 5-(2-Hydroxyethyl)-4-methylthiazole. Thiamine + H2O <=> 4-Amino-5-hydroxymethyl-2-methylpyrimidine + 5-(2-Hydroxyethyl)-4-methylthiazole + H+ (R02133, EC 3.5.99.2). Catalysed by thiaminase (transcriptional activator TenA): tenA (RSal33209_3250).
* 4-Amino-5-aminomethyl-2-methylpyrimidine => 4-Amino-5-hydroxymethyl-2-methylpyrimidine. 4-Amino-5-aminomethyl-2-methylpyrimidine + H2O <=> 4-Amino-5-hydroxymethyl-2-methylpyrimidine + Ammonia (R09993, EC 3.5.99.2). Catalysed by thiaminase (transcriptional activator TenA): tenA.
* D-Glyceraldehyde 3-phosphate + Pyruvate => 1-Deoxy-D-xylulose 5-phosphate. Pyruvate + D-Glyceraldehyde 3-phosphate <=> 1-Deoxy-D-xylulose 5-phosphate + CO2 (R05636, EC 2.2.1.7). Catalysed by 1-deoxy-D-xylulose-5-phosphate synthase: RSal33209_2392.
* [Enzyme]-cysteine + L-Cysteine => [Enzyme]-S-sulfanylcysteine. [Enzyme]-cysteine + L-Cysteine <=> [Enzyme]-S-sulfanylcysteine + L-Alanine (R07460, EC 2.8.1.7). Catalysed by cysteine desulfurase: RSal33209_1521, RSal33209_1674.
